Organism: Anoxybacillus mongoliensis. Proteins placed by automatic annotation (unreviewed entries).

Member: 6-carboxytetrahydropterin synthase (EC 4.1.2.50). Genes: HNR43_000071 (A0A7W8JEF6)
  7,8-dihydroneopterin 3'-triphosphate + H2O = 6-carboxy-5,6,7,8-tetrahydropterin + triphosphate + acetaldehyde + 2 H(+) [RHEA:27966]
Member: 7-carboxy-7-deazaguanine synthase (EC 4.3.99.3). Genes: queE (HNR43_000070, A0A7W8JCB9)
  6-carboxy-5,6,7,8-tetrahydropterin + H(+) = 7-carboxy-7-carbaguanine + NH4(+) [RHEA:27974]
Member: 7-cyano-7-deazaguanine synthase (EC 6.3.4.20). Genes: queC (HNR43_000072, A0A7W8JBP4)
  7-carboxy-7-carbaguanine + NH4(+) + 2 ATP = 7-cyano-7-carbaguanine + 2 AMP + 2 diphosphate + 2 H(+) [RHEA:27982]

Pathway: 7-cyano-7-deazaguanine biosynthesis (purine metabolism) in Anoxybacillus mongoliensis.
